Tetrapyrrole biosynthesis I

Organism: Oryza barthii
Source: Plant Reactome R-OBA-4827054; GO: tetrapyrrole biosynthetic process (GO:0033014)

Inferred computationally, by protein orthology, from the curated rice pathway; names of forms and residue numbers follow that pathway's proteins.

Part of: Cofactor biosyntheses

Steps in order:

Step 1: glutamate-1-semialdehyde 2,1-aminomutase
Reaction: glutamate-1-semialdehyde → 5-amino-levulinate
Location: plastid stroma
Catalyst: OBART08G21580, glutamate-1-semialdehyde 2,1-aminomutase activity (EC 5.4.3.8)
Where:
  glutamate-1-semialdehyde = (S)-4-amino-5-oxopentanoic acid
  5-amino-levulinate = 5-ammoniolevulinate
Next: step 2

Step 2: porphobilinogen synthase
Reaction: 2 5-amino-levulinate → PBG + 2 H2O
Location: plastid stroma
Catalyst: OBART06G26680, porphobilinogen synthase activity (EC 4.2.1.24)
Where:
  PBG = porphobilinogen(1-)
Next: step 3

Step 3: hydroxymethylbilane synthase
Reaction: 4 PBG + H2O → 4 NH3 + HMBL
Location: plastid stroma
Catalyst: OBART02G05250, hydroxymethylbilane synthase activity (EC 2.5.1.61)
Where:
  HMBL = preuroporphyrinogen(8-)
Next: step 4

Step 4: uroporphyrinogen-III synthase
Reaction: HMBL → H2O + uroporphyrinogen-III
Location: plastid stroma
Catalyst: OBART03G06300, uroporphyrinogen-III synthase activity (EC 4.2.1.75)

Genes (4): OBART02G05250, OBART03G06300, OBART06G26680, OBART08G21580